AGORA2 Providencia stuartii MRSN 2154: Xenobiotics metabolism
Organism: Providencia stuartii MRSN 2154
38 reactions and 33 genes.
Reactions are grouped by the subsystem they have in other AGORA2 strains.

1. 2-Aryl-2-methylmalonate carboxy-lyase
   2-Aryl-2-methylmalonate + proton <-> 2-Arylpropionate + Carbon dioxide  (cytoplasm)
   Genes: oxc [WP_014657169.1] or S70_RS10360

2. alcophosphamide:NAD+ oxidoreductase
   Aldophosphamide + proton + Nicotinamide adenine dinucleotide - reduced <-> Alcophosphamide + Nicotinamide adenine dinucleotide  (cytoplasm)
   Genes: S70_RS00630 or VQ573_RS01715 [WP_004923874.1]

3. 2-carboxybenzaldehyde dehydrogenase
   Water + Nicotinamide adenine dinucleotide + o-Formylbenzoic acid <-> 2 proton + Nicotinamide adenine dinucleotide - reduced + Phthalate  (cytoplasm)
   Genes: asd [WP_004924086.1] or S70_RS10260 or WP_014656277.1

4. 2-chloro-2,5-dihydro-5-oxofuran-2-acetate lyase
   proton + 2,3,5-Trichloro-cis,cis-muconate <-> Hydrochloric Acid + 2,5-Dichloro-carboxymethylenebut-2-en-4-olide  (cytoplasm)
   Genes: VQ573_RS19320 [WP_004926410.1]

5. 3-Chloro-cis,cis-muconate cycloisomerisation
   3-Chloro-cis,cis-muconate + proton <-> Hydrochloric Acid + 4-Carboxymethylenebut-2-en-4-olide  (cytoplasm)
   Genes: VQ573_RS19320 [WP_004926410.1]

6. 2,5-Dichloro-cis,cis-muconate synthase
   Hydrochloric Acid + trans-2-Chlorodienelactone <-> 2,5-Dichloro-cis,cis-muconate + proton  (cytoplasm)
   Genes: VQ573_RS19320 [WP_004926410.1]

7. Dichloromethane chloride-lyase (chloride-hydrolysing)
   Dichloromethane + Water <-> 2 Hydrochloric Acid + formaldehyde  (cytoplasm)
   Genes: VQ573_RS10265 [WP_014658369.1] or WP_014657284.1 or S70_RS11535 or S70_RS01490 or S70_RS14255 or VQ573_RS08580 [WP_014656157.1]

8. formaldehyde:NAD+ oxidoreductase (mycothiol-formylating)
   formaldehyde + Mycothiol + Nicotinamide adenine dinucleotide <-> proton + Nicotinamide adenine dinucleotide - reduced + S-Formylmycothiol  (cytoplasm)
   Genes: WP_014656277.1 or asd [WP_004924086.1] or S70_RS10260

9. Cyclohexylamine:oxygen oxidoreductase (deaminating)
   Cyclohexylamine + Water + O2 -> Cyclohexanone + Hydrogen peroxide + Ammonium  (cytoplasm)
   Genes: nadB [WP_014656336.1] or S70_RS03115

10. cis-3-Chloro-2-propene-1-ol:NAD+ oxidoreductase
   cis-3-Chloro-2-propene-1-ol + Nicotinamide adenine dinucleotide <-> cis-3-Chloroallyl aldehyde + proton + Nicotinamide adenine dinucleotide - reduced  (cytoplasm)
   Genes: VQ573_RS01715 [WP_004923874.1] or S70_RS00630

11. 5,6-dihydro-5-fluorouracil amidohydrolase
   5,6-Dihydro-5-fluorouracil + Water <-> alpha-Fluoro-beta-ureidopropionic acid + proton  (cytoplasm)
   Genes: S70_RS08965

12. 5-deoxy-5-fluorocytidine aminohydrolase
   5-Deoxy-5-fluorocytidine + Water + proton <-> 5-Deoxy-5-fluorouridine + Ammonium  (cytoplasm)
   Genes: S70_RS04615

13. ATP:5-fluorodeoxyuridine 5-phosphotransferase
   5-Fluorodeoxyuridine + ATP <-> 5-Fluorodeoxyuridine monophosphate + ADP  (cytoplasm)
   Genes: cysC [WP_014656632.1]

14. fluoroacetaldehyde:L-threonine aldehydetransferase
   Fluoroacetaldehyde + L-threonine <-> 4-Fluoro-L-threonine + Acetaldehyde  (cytoplasm)
   Genes: argA [WP_014657668.1]

15. 5-fluoromuconolactone lyase (decyclizing)
   2-Fluoro-cis,cis-muconate + proton <-> 5-Fluoromuconolactone  (cytoplasm)
   Genes: VQ573_RS19320 [WP_004926410.1]

16. 5-fluorouridine monophosphate:diphosphate phospho-alpha-D-ribosyl-transferase
   5-Fluorouracil + proton + 5-Phospho-alpha-D-ribose 1-diphosphate <-> 5-Fluorouridine monophosphate + Diphosphate  (cytoplasm)
   Genes: purF [WP_004921177.1] or S70_RS02445

17. ATP:guanidinoethyyl-methyl-phosphate phosphotransferase
   ATP + Guanidinoethyl methyl phosphate <-> ADP + proton + N-Phosphoguanidinoethyl methyl phosphate  (cytoplasm)
   Genes: S70_RS01210

18. 3-hydroxybenzaldehyde:NADP+ oxidoreductase
   3-Hydroxybenzaldehyde + Water + Nicotinamide adenine dinucleotide phosphate <-> 3-Hydroxybenzoate + 2 proton + Nicotinamide adenine dinucleotide phosphate - reduced  (cytoplasm)
   Genes: epd [WP_004927255.1]

19. 4-Hydroxybenzoylformate carboxy-lyase
   4-Hydroxybenzoylformate + proton <-> 4-Hydroxybenzaldehyde (iJN746) + Carbon dioxide  (cytoplasm)
   Genes: S70_RS07290

20. Trichloroethanol:NAD+ Oxidoreductase, EC 1.1.1.1
   Chloral Hydrate + proton + Nicotinamide adenine dinucleotide - reduced -> Trichloroethanol + Water + Nicotinamide adenine dinucleotide  (cytoplasm)
   Genes: VQ573_RS01715 [WP_004923874.1] or S70_RS00630

21. 4-Hydroxymethylsalicylaldehyde: NAD+ Oxidoreductase
   2-Hydroxy-4-hydroxymethyl-benzaldehyde + Water + Nicotinamide adenine dinucleotide <-> 4-Hydroxymethylsalicylate + 2 proton + Nicotinamide adenine dinucleotide - reduced  (cytoplasm)
   Genes: asd [WP_004924086.1] or S70_RS10260 or WP_014656277.1

22. 1-Hydroxy-2-naphthaldehyde: NAD+ Oxidoreductase
   1-Hydroxy-2-naphthaldehyde + Water + Nicotinamide adenine dinucleotide <-> 1-Hydroxy-2-naphthoate + 2 proton + Nicotinamide adenine dinucleotide - reduced  (cytoplasm)
   Genes: WP_014656277.1 or S70_RS10260 or asd [WP_004924086.1]

23. 2-hydroxy-6-oxocyclohexane-1-carbonyl-CoA hydrolase (decyclizing)
   6-Oxo-2-hydroxycyclohexane-1-carboxyl-CoA + Water <-> 3-Hydroxypimelyl-CoA + proton  (cytoplasm)
   Genes: fghA [WP_004919781.1] or S70_RS20335

24. 4-hydroxy-5-phenyltetrahydro-1,3-oxazin-2-one:NAD+ oxidoreductase
   4-Hydroxy-5-phenyltetrahydro-1,3-oxazin-2-one + Nicotinamide adenine dinucleotide <-> 5-Phenyl-1,3-oxazinane-2,4-dione + proton + Nicotinamide adenine dinucleotide - reduced  (cytoplasm)
   Genes: S70_RS00630 or VQ573_RS01715 [WP_004923874.1]

25. 3-Isopropylbut-3-enoyl-CoA thioesterase
   3-Isopropylbut-3-enoyl-CoA + Water <-> 3-Isopropylbut-3-enoic acid + Coenzyme A + 2 proton  (cytoplasm)
   Genes: fghA [WP_004919781.1] or S70_RS20335

26. 2-Ketocyclohexane-1-carboxyl-CoA Hydrolase
   2-Oxocyclohexane-1-carbonyl-CoA + Water <-> 2 proton + Pimeloyl-CoA  (cytoplasm)
   Genes: fghA [WP_004919781.1] or S70_RS20335

27. p-Methylbenzaldehyde:NADP+ oxidoreductase
   Water + Nicotinamide adenine dinucleotide phosphate + p-Formyltoluene <-> 2 proton + Nicotinamide adenine dinucleotide phosphate - reduced + Toluate  (cytoplasm)
   Genes: epd [WP_004927255.1]

28. ATP:5-methyldeoxycytidine-5-phosphate phosphotransferase
   ATP + Deoxy-5-methylcytidylate <-> 5-Methyldeoxycytidine diphosphate + ADP  (cytoplasm)
   Genes: pyrH [WP_004916784.1]

29. 3-Methylsalicylaldehyde: NAD+ Oxidoreductase
   Water + 2-Hydroxy-3-methylbenzaldehyde + Nicotinamide adenine dinucleotide <-> 3-Methylsalicylate + 2 proton + Nicotinamide adenine dinucleotide - reduced  (cytoplasm)
   Genes: S70_RS10260 or asd [WP_004924086.1] or WP_014656277.1

30. 1-Naphthaldehyde: NAD+ Oxidoreductase
   1-Naphthaldehyde + Water + Nicotinamide adenine dinucleotide <-> alpha-Naphthoic acid + 2 proton + Nicotinamide adenine dinucleotide - reduced  (cytoplasm)
   Genes: WP_014656277.1 or asd [WP_004924086.1] or S70_RS10260

31. 2-Naphthaldehyde: NAD+ Oxidoreductase
   2-Naphthaldehyde + Water + Nicotinamide adenine dinucleotide <-> beta-Naphthoic acid + 2 proton + Nicotinamide adenine dinucleotide - reduced  (cytoplasm)
   Genes: WP_014656277.1 or S70_RS10260 or asd [WP_004924086.1]

32. Penicillin hydrolase
   Water + Penicillin <-> proton + Penicilloic acid  (cytoplasm)
   Genes: S70_RS08965

33. Pentanamide amidohydrolase
   Water + Pentanamide <-> Valeric Acid + Ammonium  (cytoplasm)
   Genes: VQ573_RS08135 [WP_014656214.1]

34. Penicillin G Hydrolase
   Water + Penicillin G -> Benzylpenicilloic acid + proton  (cytoplasm)
   Genes: S70_RS08965

35. 2-phenyl-1,3-propanediol monocarbamate:NAD+ oxidoreductase
   2-Phenyl-1,3-propanediol monocarbamate + Nicotinamide adenine dinucleotide <-> 3-Carbamoyl-2-phenylpropionaldehyde + proton + Nicotinamide adenine dinucleotide - reduced  (cytoplasm)
   Genes: S70_RS00630 or VQ573_RS01715 [WP_004923874.1]

36. trans-3-Chloro-2-propene-1-ol:NAD+ oxidoreductase
   Nicotinamide adenine dinucleotide + trans-3-Chloro-2-propene-1-ol <-> proton + Nicotinamide adenine dinucleotide - reduced + trans-3-Chloroallyl aldehyde  (cytoplasm)
   Genes: VQ573_RS01715 [WP_004923874.1] or S70_RS00630

37. 6-thioinosine 5-monophosphate:NAD+ oxidoreductase
   6-Thioinosine 5-monophosphate + Water + Nicotinamide adenine dinucleotide <-> 6-Thioxanthine 5-monophosphate + proton + Nicotinamide adenine dinucleotide - reduced  (cytoplasm)
   Genes: guaB [WP_004920523.1]

38. ATP:viomycin O-phosphotransferase
   ATP + Viomycin <-> ADP + proton + O-Phosphoviomycin  (cytoplasm)
   Genes: VQ573_RS02085 [WP_004925918.1] or S70_RS08215 or VQ573_RS09850 [WP_014656023.1]